One subsystem of Path2Models BMID000000141994, a genome-scale metabolic model of Oceanimonas sp. (strain GK1): 15 reactions and 24 genes.
The model assigns no subsystems; reactions are grouped by the KEGG pathway of their KEGG reaction, so a group may be only a fragment of its pathway. Arrows are two-way because the pipeline did not curate directions.

1. (5-Glutamyl)-peptide:amino-acid 5-glutamyltransferase, EC 2.3.2.2
   H2O + R-S-Glutathione <-> H(+) + R-S-Cysteinylglycine + L-glutamate  (intracellular)
   Genes: GU3_02785 or GU3_11100

2. R04951, EC 3.4.11.1, 3.4.11.2, 3.4.11.23, 3.4.13.-
   H2O + R-S-Cysteinylglycine <-> S-alkyl-L-cysteine + glycine  (intracellular)
   Genes: GU3_10395 or GU3_04460 or GU3_06570 or GU3_06015

3. gamma-L-glutamyl-L-cysteine:glycine ligase (ADP-forming), EC 6.3.2.3
   H(+) + glutathione + ADP + phosphate <-> glycine + ATP + L-gamma-glutamyl-L-cysteinate(1-)  (intracellular)
   Genes: GU3_08320 or MetaCyc_GI6E_1735_MONOMER

4. L-glutamate:L-cysteine gamma-ligase (ADP-forming), EC 6.3.2.2
   H(+) + L-gamma-glutamyl-L-cysteinate(1-) + ADP + phosphate <-> ATP + L-cysteine zwitterion + L-glutamate  (intracellular)
   Genes: GU3_04885 or MetaCyc_GI6E_1019_MONOMER

5. L-cysteinylglycine dipeptidase, EC 3.4.11.1, 3.4.11.2, 3.4.11.23, 3.4.13.-, 3.4.13.18, 3.4.13.3
   H2O + L-cysteinylglycine <-> glycine + L-cysteine zwitterion  (intracellular)
   Genes: GU3_10395 or GU3_04460 or GU3_06570 or GU3_06015 or MetaCyc_GI6E_1263_MONOMER

6. glutathione gamma-glutamylaminopeptidase, EC 2.3.2.2, 3.4.11.4, 3.4.19.13
   H2O + glutathione <-> L-cysteinylglycine + L-glutamate  (intracellular)
   Genes: GU3_02785 or GU3_11100

7. glutathione:L-amino-acid 5-glutamyltransferase, EC 2.3.2.2
   H(+) + an L-amino acid + glutathione <-> 5-L-glutamyl amino acid + L-cysteinylglycine  (intracellular)
   Genes: GU3_02785 or GU3_11100 or MetaCyc_GI6E_578_MONOMER or MetaCyc_GI6E_2304_MONOMER

8. (5-L-Glutamyl)-L-amino-acid 5-glutamyltransferase (cyclizing), EC 2.3.2.4
   H(+) + an L-amino acid + 5-oxo-L-prolinate <-> 5-L-glutamyl amino acid  (intracellular)

9. 5-oxo-L-proline amidohydrolase (ATP-hydrolysing), EC 3.5.2.9
   2 H2O + ATP + 5-oxo-L-prolinate <-> H(+) + ADP + L-glutamate + phosphate  (intracellular)
   Genes: MetaCyc_GI6E_1619_MONOMER

10. Isocitrate:NADP+ oxidoreductase (decarboxylating), EC 1.1.1.42
   CO(2) + 2-oxoglutarate + NADPH <-> NADP(+) + isocitrate(3-)  (intracellular)
   Genes: GU3_00335 or GU3_06935

11. glutathione:NADP+ oxidoreductase, EC 1.6.4.2, 1.8.1.7
   H(+) + glutathione disulfide(2-) + NADPH <-> NADP(+) + 2 glutathione  (intracellular)
   Genes: GU3_02910 or MetaCyc_GI6E_603_MONOMER

12. glutathione:hydrogen-peroxide oxidoreductase, EC 1.11.1.9
   hydrogen peroxide + 2 glutathione <-> glutathione disulfide(2-) + 2 H2O  (intracellular)
   Genes: GU3_01610 or MetaCyc_GI6E_327_MONOMER

13. glutathione:lipid-hydroperoxide oxidoreductase, EC 1.11.1.12
   lipid + glutathione disulfide(2-) + 2 H2O <-> alkyl hydroperoxide + 2 glutathione  (intracellular)
   Genes: MetaCyc_GI6E_327_MONOMER

14. RX:glutathione R-transferase, EC 2.5.1.18
   hexyl group + R-S-Glutathione <-> glutathione + RX  (intracellular)
   Genes: GU3_00655 or GU3_00680 or GU3_12200

15. S-adenosylmethioninamine:spermidine 3-aminopropyltransferase, EC 2.5.1.16, 2.5.1.22
   H(+) + 5'-S-methyl-5'-thioadenosine + spermine(4+) <-> spermidine(3+) + S-adenosylmethioninaminium  (intracellular)
   Genes: MetaCyc_GI6E_1030_MONOMER

Genes: GU3_10395, GU3_04460, GU3_06570, GU3_06015, GU3_02785, GU3_11100, GU3_01610, MetaCyc_GI6E_327_MONOMER, GU3_00335, GU3_06935, GU3_08320, MetaCyc_GI6E_1735_MONOMER, GU3_04885, MetaCyc_GI6E_1019_MONOMER, MetaCyc_GI6E_1263_MONOMER, MetaCyc_GI6E_578_MONOMER, MetaCyc_GI6E_2304_MONOMER, GU3_00655, GU3_00680, GU3_12200, GU3_02910, MetaCyc_GI6E_603_MONOMER, MetaCyc_GI6E_1619_MONOMER, MetaCyc_GI6E_1030_MONOMER

Subsystem: Glutathione metabolism